Organism: Brachypodium distachyon
Source: MapMan bin assignment (PLAZA 5.0)

Genes assigned to this bin (1):
- LOC100823518 (autophagy-related protein 16)

MapMan bin: Protein homeostasis > autophagy > phagophore expansion > ATG12-ATG5-ATG16 conjugation system > regulatory factor (ATG16)
Identifier: 19.3.3.3.3
Parent bin: Protein homeostasis > autophagy > phagophore expansion > ATG12-ATG5-ATG16 conjugation system
